beta-Lactam resistance - Staphylococcus epidermidis RP62A (MRSE)
KEGG pathway ser01501
Organism: Staphylococcus epidermidis RP62A (MRSE) (Prokaryotes > Bacteria > Bacilli > Staphylococcus)
Genes are placed on KEGG's reference pathway by orthology. The organism may not use every step.
Class: Human Diseases > Drug resistance: antimicrobial

The beta-lactam antibiotics are the most widely used group of antibiotics, which exert their effect by interfering with the structural crosslinking of peptidoglycans in bacterial cell walls. Over the past decades, a rapid increase in the number of beta-lactam-resistant clinical isolates is observed. Bacterial resistance to beta-lactam antibiotics can be achieved by any of the following strategies: producing inactivating enzymes called beta-lactamases, altering the beta-lactam targets of penicillin-binding proteins (PBPs), reducing transport of beta-lactams into the periplasmic space via changes in porins, and using the mechanisms for exclusion of beta-lactams by way of efflux pumps. Resistance may result from intrinsic properties of organisms, through gene mutations, and through plasmid- and transposon-specified genes.

Interactions and regulation (reference wiring, genes placed by orthology):
blaZ-2/blaZ-1 inhibits beta-Lactam antibiotics.
beta-Lactam antibiotics inhibits pbp1, pbp2, pbp3 and abcA.
beta-Lactam antibiotics indirectly activates oppA group (oppA, oppB, oppC, oppD, oppF).
beta-Lactam antibiotics activates blaR1-2/blaR1-1 and mecR1.
blaR1-2/blaR1-1 inhibits blaI-2/blaI-1.
blaI-2/blaI-1 represses expression of blaZ-2/blaZ-1 and mecA.
mecR1 inhibits mecI.
mecI represses expression of mecA and blaZ-2/blaZ-1.

Genes:
oppA (SERP0574): oligopeptide ABC transporter, oligopeptide-binding protein [K15580]
oppB (SERP0570): oligopeptide ABC transporter, permease protein [K15581]
oppC (SERP0571): oligopeptide ABC transporter, permease protein [K15582]
oppD (SERP0572): oligopeptide ABC transporter, ATP-binding protein OppD [K15583]
oppF (SERP0573): oligopeptide ABC transporter, ATP-binding protein OppF [K10823]
blaR1-2 (SEA0004): regulatory protein BlaR1 [K02172]
blaR1-1 (SERP1460): regulatory protein BlaR1 [K02172]
blaI-2 (SEA0005): penicillinase repressor [K02171]
blaI-1 (SERP1459): penicillinase repressor [K02171]
blaZ-2 (SEA0003): beta-lactamase [K18766; EC 3.5.2.6]
blaZ-1 (SERP1461): beta-lactamase [K18766; EC 3.5.2.6]
mecR1 (SERP2520): methicillin-resistance regulatory protein MecR1 [K02547]
mecI (SERP2519): methicillin-resistance regulatory protein MecI [K02546]
mecA (SERP2521): penicillin-binding protein 2' [K02545; EC 3.4.16.4]
abcA (SERP0303): ABC transporter, ATP-binding/permease protein [K18104; EC 7.6.2.2]
pbp1 (SERP0746): penicillin-binding protein 1 [K12552; EC 3.4.-.-]
pbp3 (SERP1117): penicillin-binding protein 3 [K12553; EC 3.4.-.-]
pbp2 (SERP1020): penicillin-binding protein 2 [K05366; EC 2.4.99.28, 3.4.16.4]

Modules complete in this genome:
Methicillin resistance (M00625)
beta-Lactam resistance, Bla system (M00627)
